Organism: Cryptococcus deuterogattii R265. Proteins placed by automatic annotation (unreviewed entries).

Sub-pathway: L-histidine from 5-phospho-alpha-D-ribose 1-diphosphate
Step 1 of 9: ATP phosphoribosyltransferase (EC 2.4.2.17). Genes: CNBG_0601 (A0A095EB37)
  1-(5-phospho-beta-D-ribosyl)-ATP + diphosphate = 5-phospho-alpha-D-ribose 1-diphosphate + ATP [RHEA:18473]
Step 3 of 9: phosphoribosyl-AMP cyclohydrolase (EC 3.5.4.19); phosphoribosyl-ATP diphosphatase (EC 3.6.1.31); histidinol dehydrogenase (EC 1.1.1.23). Genes: CNBG_5897 (A0A095CKW0)
  1-(5-phospho-beta-D-ribosyl)-5'-AMP + H2O = 1-(5-phospho-beta-D-ribosyl)-5-[(5-phospho-beta-D-ribosylamino)methylideneamino]imidazole-4-carboxamide [RHEA:20049]
  1-(5-phospho-beta-D-ribosyl)-ATP + H2O = 1-(5-phospho-beta-D-ribosyl)-5'-AMP + diphosphate + H(+) [RHEA:22828]
  L-histidinol + 2 NAD(+) + H2O = L-histidine + 2 NADH + 3 H(+) [RHEA:20641]
Step 4 of 9: 1-(5-phosphoribosyl)-5-[(5-phosphoribosylamino)methylideneamino]imidazole-4-carboxamide isomerase (EC 5.3.1.16). Genes: CNBG_0049 (A0A095CXX5)
  1-(5-phospho-beta-D-ribosyl)-5-[(5-phospho-beta-D-ribosylamino)methylideneamino]imidazole-4-carboxamide = 5-[(5-phospho-1-deoxy-D-ribulos-1-ylimino)methylamino]-1-(5-phospho-beta-D-ribosyl)imidazole-4-carboxamide [RHEA:15469]
Step 6 of 9: imidazoleglycerol-phosphate dehydratase (EC 4.2.1.19). Genes: CNBG_4362 (A0A095CGJ5)
  D-erythro-1-(imidazol-4-yl)glycerol 3-phosphate = 3-(imidazol-4-yl)-2-oxopropyl phosphate + H2O [RHEA:11040]
Step 8 of 9: histidinol-phosphatase (EC 3.1.3.15). Genes: CNBG_3512 (A0A095CDW3)
  L-histidinol phosphate + H2O = L-histidinol + phosphate [RHEA:14465]

Pathway: L-histidine biosynthesis (amino-acid biosynthesis) in Cryptococcus deuterogattii R265.
